Organism: Ditibartonella choladocola. Proteins placed by automatic annotation (unreviewed entries).

Other members. Genes: efp (BBC0122_022660, A0A1U9MK79)

Pathway: polypeptide chain elongation (protein biosynthesis) in Ditibartonella choladocola.
